UMP biosynthesis via salvage pathway in Winogradskyella pacifica

Class: Pyrimidine metabolism. Proteins placed by automatic annotation (unreviewed entries).

Sub-pathway: UMP from uridine
Step 1 of 1: uridine/cytidine kinase (EC 2.7.1.48). Genes: DFQ09_104290 (A0A3D9MZ47)
  uridine + ATP = UMP + ADP + H(+) [RHEA:16825]
  cytidine + ATP = CMP + ADP + H(+) [RHEA:24674]
